# RNA biosynthesis > organelle machinery > RNA polymerase activities > plastid-encoded RNA polymerase (PEP) complex > regulatory co-factor components > component TAC9

Organism: Quercus lobata
Source: MapMan bin assignment (PLAZA 5.0)

Genes assigned to this bin (1):
- LOC115976619 (protein OSB2, chloroplastic-like)

Identifier: 15.6.1.2.3.3
Parent bin: RNA biosynthesis > organelle machinery > RNA polymerase activities > plastid-encoded RNA polymerase (PEP) complex > regulatory co-factor components
